A KEGG organism pathway
Organism: Halomonas campaniensis (Prokaryotes > Bacteria > other Gammaproteobacteria > Halomonas)
Projected from a reference pathway through KEGG orthologs, so not all of it need apply to this organism.

## Reaction sequence 1
1) L-Glutamate => 4-Aminobutanoate. L-Glutamate <=> 4-Aminobutanoate + CO2 (R00261, EC 4.1.1.15). Catalysed by glutamate decarboxylase: FF32_02590.
2) 4-Aminobutanoate <=> Succinate semialdehyde. 4-Aminobutanoate + 2-Oxoglutarate <=> Succinate semialdehyde + L-Glutamate (R01648, EC 2.6.1.19). Catalysed by 4-aminobutyrate aminotransferase / (S)-3-amino-2-methylpropionate transaminase / 5-aminovalerate transaminase: FF32_03725, FF32_09580.
3) Succinate semialdehyde => Succinate. Succinate semialdehyde + NAD+ + H2O <=> Succinate + NADH + H+ (R00713, EC 1.2.1.16). Catalysed by succinate-semialdehyde dehydrogenase / glutarate-semialdehyde dehydrogenase: FF32_01110, gabD (FF32_03730), gabD (FF32_16185), gabD (FF32_18185). Alternatively: Succinate semialdehyde + NADP+ + H2O <=> Succinate + NADPH + H+ (R00714, EC 1.2.1.16, 1.2.1.79). Catalysed by succinate-semialdehyde dehydrogenase / glutarate-semialdehyde dehydrogenase: FF32_01110, gabD.

## Reaction sequence 2 (genes listed for only part of it)
1) Acetyl-CoA <=> Acetoacetyl-CoA. 2 Acetyl-CoA <=> CoA + Acetoacetyl-CoA (R00238, EC 2.3.1.9). Catalysed by acetyl-CoA C-acetyltransferase: FF32_08005, FF32_12365, FF32_12470.
2) Acetoacetyl-CoA + Acetyl-CoA => (S)-3-Hydroxy-3-methylglutaryl-CoA. Reaction R01978. No gene is listed for this step.
3) (S)-3-Hydroxy-3-methylglutaryl-CoA => Acetoacetate + Acetyl-CoA. (S)-3-Hydroxy-3-methylglutaryl-CoA <=> Acetyl-CoA + Acetoacetate (R01360, EC 4.1.3.4). Catalysed by hydroxymethylglutaryl-CoA lyase: FF32_03345, FF32_16975.
4) Acetoacetate <=> (R)-3-Hydroxybutanoate. (R)-3-Hydroxybutanoate + NAD+ <=> Acetoacetate + NADH + H+ (R01361, EC 1.1.1.30). Catalysed by 3-hydroxybutyrate dehydrogenase: FF32_15470.
5) From the product of step 3: Acetoacetate => Acetone. Reaction R01366. No gene is listed for this step.

## Further reactions
Acetoacetate <=> Acetoacetyl-CoA. Succinyl-CoA + Acetoacetate <=> Succinate + Acetoacetyl-CoA (R00410, EC 2.8.3.5). Catalysed by 3-oxoacid CoA-transferase subunit A: FF32_15495; 3-oxoacid CoA-transferase subunit B: FF32_15490.
Acetoacetyl-CoA <=> Acetoacetate. Acetoacetyl-CoA + Acetate <=> Acetoacetate + Acetyl-CoA (R01359, EC 2.8.3.8). Catalysed by acetate CoA/acetoacetate CoA-transferase alpha subunit: FF32_07610.
Succinate <=> Fumarate. Quinone + Succinate <=> Hydroquinone + Fumarate (R02164, EC 1.3.5.1). Catalysed by succinate dehydrogenase flavoprotein subunit: sdhA (FF32_11175); succinate dehydrogenase iron-sulfur subunit: sdhB (FF32_11180); succinate dehydrogenase cytochrome b subunit: FF32_11165; succinate dehydrogenase membrane anchor subunit: FF32_11170.
(R)-Malate <=> Pyruvate. (R)-Malate + NAD+ <=> Pyruvate + CO2 + NADH + H+ (R00215, EC 1.1.1.83). Catalysed by tartrate dehydrogenase/decarboxylase / D-malate dehydrogenase: FF32_00365.
Pyruvate => (S)-2-Acetolactate. (S)-2-Acetolactate + CO2 <=> 2 Pyruvate (R00226, EC 2.2.1.6). Catalysed by acetolactate synthase I/II/III large subunit: FF32_03035, FF32_03355; acetolactate synthase I/III small subunit: ilvH (FF32_03030).
(R)-Acetoin <=> (R,R)-Butane-2,3-diol. (R,R)-Butane-2,3-diol + NAD+ <=> (R)-Acetoin + NADH + H+ (R02946, EC 1.1.1.4). Catalysed by (R,R)-butanediol dehydrogenase / meso-butanediol dehydrogenase / diacetyl reductase: FF32_13540; meso-butanediol dehydrogenase / (S,S)-butanediol dehydrogenase / diacetyl reductase: FF32_04215.
Diacetyl => (R)-Acetoin. (R)-Acetoin + NAD+ <=> Diacetyl + NADH + H+ (R02855, EC 1.1.1.303). Catalysed by (R,R)-butanediol dehydrogenase / meso-butanediol dehydrogenase / diacetyl reductase: FF32_13540; meso-butanediol dehydrogenase / (S,S)-butanediol dehydrogenase / diacetyl reductase: FF32_04215.
Diacetyl => (S)-Acetoin. Diacetyl + NADH + H+ <=> (S)-Acetoin + NAD+ (R09078, EC 1.1.1.304). Catalysed by meso-butanediol dehydrogenase / (S,S)-butanediol dehydrogenase / diacetyl reductase: FF32_04215.
(S)-Acetoin <=> (S,S)-Butane-2,3-diol. (S,S)-Butane-2,3-diol + NAD+ <=> (S)-Acetoin + NADH + H+ (R03707, EC 1.1.1.76). Catalysed by meso-butanediol dehydrogenase / (S,S)-butanediol dehydrogenase / diacetyl reductase: FF32_04215.
Butanal => Butanoyl-CoA. Butanal + CoA + NAD+ <=> Butanoyl-CoA + NADH + H+ (R01172, EC 1.2.1.10). Catalysed by acetaldehyde dehydrogenase: FF32_08355.
Crotonoyl-CoA => Butanoyl-CoA. Butanoyl-CoA + NAD+ <=> Crotonoyl-CoA + NADH + H+ (R01171, EC 1.3.1.44). Catalysed by enoyl-[acyl-carrier protein] reductase / trans-2-enoyl-CoA reductase (NAD+): FF32_00980.
Butanoyl-CoA <=> Butanoic acid. Butanoyl-CoA + Acetate <=> Butanoic acid + Acetyl-CoA (R01179, EC 2.8.3.8). Catalysed by acetate CoA/acetoacetate CoA-transferase alpha subunit: FF32_07610.
Crotonoyl-CoA <=> (S)-3-Hydroxybutanoyl-CoA. (S)-3-Hydroxybutanoyl-CoA <=> Crotonoyl-CoA + H2O (R03026, EC 4.2.1.150, 4.2.1.17). Catalysed by enoyl-CoA hydratase: FF32_04550; short-chain-enoyl-CoA hydratase: FF32_10890; 3-hydroxyacyl-CoA dehydrogenase / enoyl-CoA hydratase / 3-hydroxybutyryl-CoA epimerase / enoyl-CoA isomerase: fadB (FF32_12510).
(S)-3-Hydroxybutanoyl-CoA <=> Acetoacetyl-CoA. (S)-3-Hydroxybutanoyl-CoA + NAD+ <=> Acetoacetyl-CoA + NADH + H+ (R01975, EC 1.1.1.35). Catalysed by 3-hydroxyacyl-CoA dehydrogenase / enoyl-CoA hydratase / 3-hydroxybutyryl-CoA epimerase / enoyl-CoA isomerase: fadB.
(S)-3-Hydroxybutanoyl-CoA <=> Acetoacetyl-CoA. (S)-3-Hydroxybutanoyl-CoA + NADP+ <=> Acetoacetyl-CoA + NADPH + H+ (R01976, EC 1.1.1.157). Catalysed by 3-hydroxybutyryl-CoA dehydrogenase: FF32_04560, FF32_10885.
(S)-3-Hydroxybutanoyl-CoA <=> (R)-3-Hydroxybutanoyl-CoA (R03276, EC 5.1.2.3). Catalysed by 3-hydroxyacyl-CoA dehydrogenase / enoyl-CoA hydratase / 3-hydroxybutyryl-CoA epimerase / enoyl-CoA isomerase: fadB.
(R)-3-Hydroxybutanoyl-CoA <=> Acetoacetyl-CoA. (R)-3-Hydroxybutanoyl-CoA + NADP+ <=> Acetoacetyl-CoA + NADPH + H+ (R01977, EC 1.1.1.36). Catalysed by acetoacetyl-CoA reductase: FF32_08440.
(R)-3-Hydroxybutanoyl-CoA <=> Poly-beta-hydroxybutyrate. n (R)-3-Hydroxybutanoyl-CoA <=> Poly-beta-hydroxybutyrate + n CoA (R04254, EC 2.3.1.304). Catalysed by poly[(R)-3-hydroxyalkanoate] polymerase subunit PhaC: FF32_11725.
2-Hydroxyglutarate <=> 2-Hydroxyglutaryl-CoA. Acetyl-CoA + 2-Hydroxyglutarate <=> Acetate + 2-Hydroxyglutaryl-CoA (R04000, EC 2.8.3.12). Catalysed by glutaconate CoA-transferase, subunit A: FF32_04780; glutaconate CoA-transferase, subunit B: FF32_04775.
Glutaconyl-1-CoA => Crotonoyl-CoA. Glutaconyl-1-CoA <=> Crotonoyl-CoA + CO2 (R03028, EC 1.3.8.6, 7.2.4.5). Catalysed by carboxybiotin decarboxylase: FF32_09780.
meso-2,3-Butanediol <=> (S)-Acetoin. meso-2,3-Butanediol + NAD+ <=> (S)-Acetoin + NADH + H+ (R10504, EC 1.1.1.-). Catalysed by (R,R)-butanediol dehydrogenase / meso-butanediol dehydrogenase / diacetyl reductase: FF32_13540.
meso-2,3-Butanediol <=> (R)-Acetoin. meso-2,3-Butanediol + NAD+ <=> (R)-Acetoin + NADH + H+ (R10505, EC 1.1.1.-). Catalysed by meso-butanediol dehydrogenase / (S,S)-butanediol dehydrogenase / diacetyl reductase: FF32_04215.

The pathway described above: Butanoate metabolism - Halomonas campaniensis
KEGG pathway hcs00650
Class: Metabolism > Carbohydrate metabolism

## Modules complete in this genome
GABA (gamma-Aminobutyrate) shunt (M00027)
